sucrose degradation V (sucrose alpha-glucosidase) in Schizocladia ischiensis
Subsystem of phaeogem Schizocladia ischiensis, a genome-scale metabolic model of Schizocladia ischiensis. It holds 3 reactions and 21 genes.

- β-D-fructofuranose 1-phosphate <=> glycerone phosphate + D-glyceraldehyde in the cytosol. D-Fructose 1-phosphate D-glyceraldehyde-3-phosphate-lyase, encoded by (S_ischiensis_contig10_1315_1) or (S_ischiensis_contig58_16006_1) or (S_ischiensis_contig6_16284_1) or (S_ischiensis_contig84_20082_1) or (S_ischiensis_contig4_11998_1) or (S_ischiensis_contig18_4762_1) or (S_ischiensis_contig67_17616_1) or (S_ischiensis_contig12_2699_1) or (S_ischiensis_contig15_3563_1 and S_ischiensis_contig31_9866_1).
- D-glyceraldehyde 3-phosphate <=> glycerone phosphate in the cytosol. D-Glyceraldehyde-3-phosphate ketol-isomerase, encoded by (S_ischiensis_contig21_6414_1) or (S_ischiensis_contig7_18339_1) or (S_ischiensis_contig28_8585_1) or (S_ischiensis_contig108_1923_1) or (S_ischiensis_contig71_18526_1) or (S_ischiensis_contig105_1848_1 and S_ischiensis_contig38_11646_1) or (S_ischiensis_contig108_1924_1) or (S_ischiensis_contig21_6414_1 and S_ischiensis_contig108_1923_1) or (S_ischiensis_contig1_1027_1 and S_ischiensis_contig1_93_1).
- D-glyceraldehyde + ATP => H+ + D-glyceraldehyde 3-phosphate + ADP in the cytosol. ATP:D-glyceraldehyde 3-phosphotransferase, encoded by S_ischiensis_contig22_6877_1.

Genes: S_ischiensis_contig10_1315_1, S_ischiensis_contig58_16006_1, S_ischiensis_contig6_16284_1, S_ischiensis_contig84_20082_1, S_ischiensis_contig4_11998_1, S_ischiensis_contig18_4762_1, S_ischiensis_contig67_17616_1, S_ischiensis_contig12_2699_1, S_ischiensis_contig15_3563_1, S_ischiensis_contig31_9866_1, S_ischiensis_contig22_6877_1, S_ischiensis_contig21_6414_1, S_ischiensis_contig7_18339_1, S_ischiensis_contig28_8585_1, S_ischiensis_contig108_1923_1, S_ischiensis_contig71_18526_1, S_ischiensis_contig105_1848_1, S_ischiensis_contig38_11646_1, S_ischiensis_contig108_1924_1, S_ischiensis_contig1_1027_1, S_ischiensis_contig1_93_1